Alanine and aspartate metabolism in Bacteroides caccae ERR2221357
Subsystem of AGORA2 Bacteroides caccae ERR2221357, a genome-scale metabolic model of Bacteroides caccae ERR2221357, version 2.01. It holds 9 reactions and 11 genes.

reaction | equation | compartment | EC | gene rule | PMID
ALAR: Alanine Racemase | L-alanine <-> D-alanine | cytosol | 5.1.1.1 | ERR2221357.contigs.RAST.CDS.2391 | -
ALAALA: D-alanine--D-alanine ligase (EC 6.3.2.4) | 2 D-alanine + ATP -> ADP + D-Alanyl-D-alanine + H+ + phosphate | cytosol | 6.3.2.4 | - | -
ARGSL: Argininosuccinate Lyase | N(omega)-(L-Arginino)succinate <-> L-arginine + Fumarate | cytosol | 4.3.2.1 | ERR2221357.contigs.RAST.CDS.1538 | -
ARGSS: Argininosuccinate Synthase | L-aspartate + ATP + L-citrulline -> AMP + N(omega)-(L-Arginino)succinate + H+ + Diphosphate | cytosol | 6.3.4.5 | ERR2221357.contigs.RAST.CDS.1529 | -
ASNS1: Asparagine Synthase (Glutamine-Hydrolysing) | L-aspartate + ATP + L-glutamine + H2O -> AMP + L-asparagine + L-glutamate + H+ + Diphosphate | cytosol | 6.3.5.4 | ERR2221357.contigs.RAST.CDS.297 | -
r0127: L-Asparagine Amidohydrolase / Cyanoamino Acid Metabolism / Nitrogen Metabolism Ec:3.5.1.1 Ec:3.5.1.38 | L-asparagine + H2O -> L-aspartate + Ammonium | cytosol | 3.5.1.38 | ERR2221357.contigs.RAST.CDS.2095 | -
ASNS2: asparagine synthetase | L-aspartate + ATP + Ammonium -> AMP + L-asparagine + H+ + Diphosphate | cytosol | 6.3.1.1 | ERR2221357.contigs.RAST.CDS.3154 | -
ASPT: L-aspartase | L-aspartate -> Fumarate + Ammonium | cytosol | 4.3.1.1 | ERR2221357.contigs.RAST.CDS.2097 | -
ASPTA: Aspartate Transaminase | 2-Oxoglutarate + L-aspartate <-> L-glutamate + Oxaloacetate | cytosol | 2.6.1.1 | ERR2221357.contigs.RAST.CDS.3330 or ERR2221357.contigs.RAST.CDS.3417 or ERR2221357.contigs.RAST.CDS.3470 or ERR2221357.contigs.RAST.CDS.2279 | -